Dimethylallyl diphosphate biosynthesis in Syphacia muris

Class: Isoprenoid biosynthesis. Proteins placed by automatic annotation (unreviewed entries).

Sub-pathway: dimethylallyl diphosphate from isopentenyl diphosphate
Step 1 of 1: isopentenyl-diphosphate Delta-isomerase (EC 5.3.3.2). Genes: A0A0N5AJ68
  isopentenyl diphosphate = dimethylallyl diphosphate [RHEA:23284]
